Methionine biosynthesis in Aegicerativicinus sediminis SM2-F

Genome GCF_015476115.1 (Bacteroidota); 6 of 10 orthologous groups present.

- ThrA, Homoserine dehydrogenase (COG0460; EC 1.1.1.3): ISU00_RS07280 (WP_228853393.1, 1134 aa), ISU00_RS14490 (WP_228851388.1, 815 aa)
- MetC, Cystathionine gamma-synthase (COG0626; EC 2.5.1.48): ISU00_RS02590 (WP_228852478.1, 390 aa), ISU00_RS08165 (WP_228853567.1, 379 aa), ISU00_RS13725 (WP_228851242.1, 391 aa), ISU00_RS17340 (WP_228851933.1, 406 aa)
- MET2, Homoserine O-acetyltransferase (COG2021; EC 2.3.1.31): ISU00_RS07280 (WP_228853393.1, 1134 aa)
- MetH1, Methionine synthase I (cobalamin-dependent), methyltransferase domain (COG0646; EC 2.1.1.13): ISU00_RS02545 (WP_228852469.1, 333 aa)
- MetH2, Methionine synthase I, cobalamin-binding domain (COG1410; EC 2.1.1.13): ISU00_RS02540 (WP_228852468.1, 889 aa)
- MetK, S-adenosylmethionine synthetase (COG0192; EC 2.5.1.6): ISU00_RS02795 (WP_228852519.1, 418 aa)
Not found in this genome: MetA (COG1897), MET17 (COG2873), MetE (COG0620), MetK2 (COG1812)
